One subsystem of Chlorella Ohadii GEM (fayazsoleymani/c_ohadii_GEM), a genome-scale metabolic model of Chlorella ohadii: 9 reactions and 21 genes.
The model file names no subsystems; reactions are grouped by the subsystem or pathway that their identifiers have in BiGG, VMH, KEGG or MetaCyc, so a group may be only a fragment of its pathway.

1. citrate synthase, EC 2.3.3.3, 2.3.3.16, 2.3.3.1
   oxaloacetate [mitochondrion] + H2O [mitochondrion] + acetyl-CoA [mitochondrion] -> pmet_CITSYN-RXN [0]
   Genes: KAI7838690.1 or KAI7839387.1 or KAI7837259.1 or KAI7838692.1 or KAI7838041.1 or KAI7838691.1

2. succinate dehydrogenase (quinone), EC 1.3.5.1
   succinate + ETR-Quinones -> fumarate + ETR-Quinols  (mitochondrion)
   Genes: KAI7835908.1

3. fumarase;fumarase B;fumarate hydratase;fumarase C;fumarase A, EC 4.2.1.2
   H2O + fumarate -> (S)-malate  (mitochondrion)
   Genes: KAI7836418.1

4. malate dehydrogenase;malate dehydrogenase (NAD-linked);malate dehydrogenase (NAD), EC 1.1.1.37
   (S)-malate [mitochondrion] + NAD+ [mitochondrion] -> pmet_MALATE-DEH-RXN [0]
   Genes: (KAI7836254.1 and KAI7845353.1) or KAI7836927.1 or KAI7845195.1

5. succinyl-CoA synthetase;succinyl-CoA ligase;succinate-CoA ligase;succinyl-CoA synthetase (ADP-forming);Succinyl-CoA ligase, EC 6.2.1.5
   ATP + coenzyme A + succinate -> ADP + phosphate + succinyl-CoA  (mitochondrion)
   Genes: KAI7836378.1 and KAI7836379.1 and KAI7839672.1

6. NADP+-dependent isocitrate dehydrogenase;NADP-dependent isocitrate dehydrogenase, EC 1.1.1.42
   NADP+ [cytoplasm] + THREO-DS-ISO-CITRATE [cytoplasm] + 8.87381e-06 prot_KAI7841107.1 [0] -> 2-oxoglutarate [cytoplasm] + CO2 [cytoplasm] + NADPH [cytoplasm]
   Genes: KAI7835418.1 Closed in the default model.

7. dihydrolipoamide dehydrogenase;2-oxoglutarate dehydrogenase;2-ketoglutarate dehydrogenase system, EC 1.2.1.105
   2-oxoglutarate [cytoplasm] + coenzyme A [cytoplasm] + NAD+ [cytoplasm] -> pmet_2OXOGLUTARATEDEH-RXN [0]
   Genes: (KAI7839906.1 and KAI7843659.1 and KAI7843660.1) or KAI7838140.1

8. citrate dehydratase;aconitase;aconitate hydratase;citrate hydro-lyase;citrate hydro-lyase (cis-aconitate-forming);Cytoplasmic aconitate hydratase
   citrate [mitochondrion] + 7.13179e-05 prot_KAI7840714.1 [0] -> H2O [mitochondrion] + cis-Aconitate [mitochondrion]
   Genes: KAI7840319.1 Closed in the default model.

9. D-threo-isocitrate hydro-lyase (cis-aconitate-forming);aconitate hydratase;aconitase
   H2O [mitochondrion] + cis-Aconitate [mitochondrion] + 6.92261e-05 prot_KAI7840564.1 [0] -> D-threo-isocitrate [mitochondrion]
   Genes: KAI7840319.1 Closed in the default model.

Subsystem: TCA cycle I (prokaryotic)